A KEGG organism pathway
Organism: Chryseobacterium suipulveris (Prokaryotes > Bacteria > Bacteroidota > Chryseobacterium)
Projected from a reference pathway through KEGG orthologs, so not all of it need apply to this organism.
Only part of this genome's gene assignments is listed here.

Reactions
- Octadecanoyl-[acyl-carrier protein] => Oleoyl-[acyl-carrier protein]. Octadecanoyl-[acyl-carrier protein] + 2 Reduced ferredoxin + Oxygen + 2 H+ <=> Oleoyl-[acyl-carrier protein] + 2 Oxidized ferredoxin + 2 H2O (R03370, EC 1.14.19.2). Catalysed by acyl-[acyl-carrier protein] desaturase: MTP09_07500.
- Stearoyl-CoA => Oleoyl-CoA. Stearoyl-CoA + 2 Ferrocytochrome b5 + Oxygen + 2 H+ <=> Oleoyl-CoA + 2 Ferricytochrome b5 + 2 H2O (R02222, EC 1.14.19.1). Catalysed by stearoyl-CoA desaturase (Delta-9 desaturase): MTP09_03780.
- Palmitoyl-CoA => Palmitoleoyl-CoA. Palmitoyl-CoA + 2 Ferrocytochrome b5 + Oxygen + 2 H+ <=> Palmitoleoyl-CoA + 2 Ferricytochrome b5 + 2 H2O (R12173, EC 1.14.19.1). Catalysed by stearoyl-CoA desaturase (Delta-9 desaturase): MTP09_03780.

Name of this pathway: Biosynthesis of unsaturated fatty acids - Chryseobacterium suipulveris
KEGG pathway csup01040
Class: Metabolism > Lipid metabolism
